Pathway: Biotin metabolism - Alloactinosynnema sp. L-07
KEGG pathway alo00780
Organism: Alloactinosynnema sp. L-07 (Prokaryotes > Bacteria > Actinomycetota > Alloactinosynnema)
Projected from a reference pathway through KEGG orthologs, so not all of it need apply to this organism.
Class: Metabolism > Metabolism of cofactors and vitamins

Biotin biosynthesis, pimeloyl-ACP/CoA => biotin (module M00123, complete in this genome):
1) Pimeloyl-[acyl-carrier protein] => 8-Amino-7-oxononanoate. Pimeloyl-[acyl-carrier protein] + L-Alanine <=> 8-Amino-7-oxononanoate + Acyl-carrier protein + CO2 (R10124, EC 2.3.1.47). Catalysed by 8-amino-7-oxononanoate synthase: CRK58572, CRK62133.
2) New starting compound: Pimeloyl-CoA => 8-Amino-7-oxononanoate. Pimeloyl-CoA + L-Alanine <=> 8-Amino-7-oxononanoate + CoA + CO2 (R03210, EC 2.3.1.47). Catalysed by 8-amino-7-oxononanoate synthase: CRK58572, CRK62133.
3) 8-Amino-7-oxononanoate => 7,8-Diaminononanoate. S-Adenosyl-L-methionine + 8-Amino-7-oxononanoate <=> S-Adenosyl-4-methylthio-2-oxobutanoate + 7,8-Diaminononanoate (R03231, EC 2.6.1.62). Catalysed by adenosylmethionine---8-amino-7-oxononanoate aminotransferase: CRK58865.
4) 7,8-Diaminononanoate => Dethiobiotin. ATP + 7,8-Diaminononanoate + CO2 <=> ADP + Orthophosphate + Dethiobiotin (R03182, EC 6.3.3.3). Catalysed by dethiobiotin synthetase: CRK58863.
5) Dethiobiotin => Biotin. Dethiobiotin + Sulfur donor + 2 S-Adenosyl-L-methionine + 2 e- + 2 H+ <=> Biotin + 2 L-Methionine + 2 5'-Deoxyadenosine (R01078, EC 2.8.1.6). Catalysed by biotin synthase: CRK58862.

Further reactions:
  Malonyl-[acp] methyl ester => 3-Ketoglutaryl-[acp] methyl ester. Malonyl-[acp] methyl ester + Malonyl-[acyl-carrier protein] <=> 3-Ketoglutaryl-[acp] methyl ester + CO2 + Acyl-carrier protein (R10115, EC 2.3.1.179). Catalysed by 3-oxoacyl-[acyl-carrier-protein] synthase II: CRK55635, CRK62134.
  3-Ketoglutaryl-[acp] methyl ester => 3-Hydroxyglutaryl-[acp] methyl ester. 3-Ketoglutaryl-[acp] methyl ester + NADPH + H+ <=> 3-Hydroxyglutaryl-[acp] methyl ester + NADP+ (R10116, EC 1.1.1.100). Catalysed by 3-oxoacyl-[acyl-carrier protein] reductase: CRK55088, CRK55096, CRK57340, CRK57773, CRK59818, CRK60599, CRK60886, CRK62128.
  Glutaryl-[acp] methyl ester => 3-Ketopimeloyl-[acp] methyl ester. Glutaryl-[acp] methyl ester + Malonyl-[acyl-carrier protein] <=> 3-Ketopimeloyl-[acp] methyl ester + CO2 + Acyl-carrier protein (R10119, EC 2.3.1.179). Catalysed by 3-oxoacyl-[acyl-carrier-protein] synthase II: CRK55635, CRK62134.
  3-Ketopimeloyl-[acp] methyl ester => 3-Hydroxypimeloyl-[acp] methyl ester. 3-Ketopimeloyl-[acp] methyl ester + NADPH + H+ <=> 3-Hydroxypimeloyl-[acp] methyl ester + NADP+ (R10120, EC 1.1.1.100). Catalysed by 3-oxoacyl-[acyl-carrier protein] reductase: CRK55088, CRK55096, CRK57340, CRK57773, CRK59818, CRK60599, CRK60886, CRK62128.
  8-Amino-7-(carboxyamino)nonanoate => Dethiobiotin. 8-Amino-7-(carboxyamino)nonanoate + ATP <=> Dethiobiotin + ADP + Orthophosphate (R12934, EC 6.3.3.3). Catalysed by dethiobiotin synthetase: CRK58863.
  Biotin => Biotinyl-5'-AMP. ATP + Biotin <=> Diphosphate + Biotinyl-5'-AMP (R01074, EC 6.3.4.15). Catalysed by BirA family transcriptional regulator, biotin operon repressor / biotin---[acetyl-CoA-carboxylase] ligase: CRK59778.
  Biotinyl-5'-AMP => Holo-[carboxylase]. Biotinyl-5'-AMP + Apo-[carboxylase] <=> AMP + Holo-[carboxylase] (R05145, EC 6.3.4.15). Catalysed by BirA family transcriptional regulator, biotin operon repressor / biotin---[acetyl-CoA-carboxylase] ligase: CRK59778.

Modules complete in this genome:
  Biotin biosynthesis, pimeloyl-ACP/CoA => biotin (M00123)
